Glycolysis in Anseongella ginsenosidimutans

Class: Carbohydrate degradation. Proteins placed by automatic annotation (unreviewed entries).

Sub-pathway: D-glyceraldehyde 3-phosphate and glycerone phosphate from D-glucose
Step 2 of 4: glucose-6-phosphate isomerase (EC 5.3.1.9). Genes: pgi (EDD80_11244, A0A4V2UTD1)
  alpha-D-glucose 6-phosphate = beta-D-fructose 6-phosphate [RHEA:11816]
Step 3 of 4: 6-phosphofructokinase (EC 2.7.1.11). Genes: pfkA (EDD80_101605, A0A4R3KXH9), pfkA (EDD80_11148, A0A4V2UTF2)
  beta-D-fructose 6-phosphate + ATP = beta-D-fructose 1,6-bisphosphate + ADP + H(+) [RHEA:16109]
Step 4 of 4: fructose-bisphosphate aldolase (EC 4.1.2.13). Genes: EDD80_104165 (A0A4R3KU18)
  beta-D-fructose 1,6-bisphosphate = D-glyceraldehyde 3-phosphate + dihydroxyacetone phosphate [RHEA:14729]

Sub-pathway: D-glyceraldehyde 3-phosphate from glycerone phosphate
Step 1 of 1: triose-phosphate isomerase (EC 5.3.1.1). Genes: tpiA (EDD80_11226, A0A4R3KMC3)
  D-glyceraldehyde 3-phosphate = dihydroxyacetone phosphate [RHEA:18585]

Sub-pathway: pyruvate from D-glyceraldehyde 3-phosphate
Step 2 of 5: phosphoglycerate kinase (EC 2.7.2.3). Genes: pgk (EDD80_10516, A0A4R3KRA7)
  (2R)-3-phosphoglycerate + ATP = (2R)-3-phospho-glyceroyl phosphate + ADP [RHEA:14801]
Step 3 of 5: phosphoglycerate mutase (2,3-diphosphoglycerate-dependent) (EC 5.4.2.11); phosphoglycerate mutase (2,3-diphosphoglycerate-independent) (EC 5.4.2.12). Genes: gpmI (EDD80_10316, A0A4R3KU34)
  (2R)-2-phosphoglycerate = (2R)-3-phosphoglycerate [RHEA:15901]
Step 4 of 5: phosphopyruvate hydratase (EC 4.2.1.11). Genes: eno (EDD80_108114, A0A4R3KQN7)
  (2R)-2-phosphoglycerate = phosphoenolpyruvate + H2O [RHEA:10164]
Step 5 of 5: pyruvate kinase (EC 2.7.1.40). Genes: EDD80_11169 (A0A4R3KNR4)
  pyruvate + ATP = phosphoenolpyruvate + ADP + H(+) [RHEA:18157]
